EMBL GEMs Devosia epidermidihirudinis E84: Sulfur metabolism
Organism: Devosia epidermidihirudinis E84
4 reactions and 3 genes.
The model file names no subsystems; reactions are grouped by the subsystem or pathway that their identifiers have in BiGG, VMH, KEGG or MetaCyc, so a group may be only a fragment of its pathway.

1. Adenosine 5'-phosphosulfate reductase;, EC 1.8.4.10
   Adenosine 5'-phosphosulfate + Reduced thioredoxin -> AMP + 2 H+ + Sulfite + Oxidized thioredoxin  (cytosol)
   Genes: WP_082092743.1

2. Sulfite reductase (NADPH2), EC 1.8.1.2
   5 H+ + 3 NADPH + Sulfite -> 3 H2O + Hydrogen sulfide + 3 NADP+  (cytosol)

3. FMNH2 dependent monooxygenase
   Reduced FMN + O2 + Taurine -> Aminoacetaldehyde + FMN + H+ + H2O + Sulfite  (cytosol)
   Genes: WP_046140015.1

4. Aminoacetaldehyde oxidation
   Aminoacetaldehyde + H2O + NAD+ -> Glycine + 2 H+ + NADH  (cytosol)
   Genes: WP_046140721.1